# Estrogen signaling pathway - Rhinopithecus roxellana (golden snub-nosed monkey)
KEGG pathway rro04915
Organism: Rhinopithecus roxellana (golden snub-nosed monkey) (Eukaryotes > Animals > Mammals > Primates)
Projected from a reference pathway through KEGG orthologs, so not all of it need apply to this organism.
Class: Organismal Systems > Endocrine system

Interactions and regulation (reference wiring, genes placed by orthology):
- Key: -> activation, -| inhibition, => induced expression, =| repressed expression, --- binding, -+- dissociation, ..> indirect effect, -/- lost interaction, ... state change.
- Estradiol-17beta --- ESR1/ESR2
- Estradiol-17beta -> GPER1
- GPER1 -> GNAS/104663799 [GNAS]
- GNAS/104663799 [GNAS] -> SRC/115895854 [SRC]; ADCY1 group (ADCY1, ADCY2, ADCY3, ADCY4, ADCY5, ADCY6, ADCY7, ADCY8, ADCY9)
- SRC/115895854 [SRC] -> MMP2
- MMP2 -> HBEGF
- HBEGF -> HBEGF
- HBEGF -> EGFR
- EGFR -> SHC1/SHC3/SHC4; PIK3CD group (PIK3CD, PIK3CB, PIK3CA, PIK3R3, PIK3R1, PIK3R2)
- SHC1/SHC3/SHC4 -> GRB2
- GRB2 -> SOS1/SOS2
- SOS1/SOS2 -> HRAS/KRAS/NRAS
- HRAS/KRAS/NRAS -> RAF1
- RAF1 -> MAP2K1/MAP2K2
- MAP2K1/MAP2K2 -> MAPK1/MAPK3
- MAPK1/MAPK3 -> ESR1/ESR2; CREB1 group (CREB1, ATF2, ATF4, CREB3L2, CREB3L4, CREB3L3, CREB3L1, CREB3, CREB5, ATF6B) (phosphorylation)
- ESR1/ESR2 --- FOS/JUN/SP1
- PIK3CD group -> AKT3 group (AKT3, AKT1, AKT2, 115893905 [AKT]) (indirect effect)
- ADCY1 group -> 3',5'-Cyclic AMP
- 3',5'-Cyclic AMP -> PRKACG/PRKACB/104661051 [PKA]
- PRKACG/PRKACB/104661051 [PKA] -| RAF1
- the complex of NCOA1/NCOA2/NCOA3 + ESR1/ESR2 => BCL2; EBAG9; KRT33A group (KRT33A, KRT34, KRT37, KRT38, KRT32, KRT35, KRT36, KRT13, KRT15, KRT19, KRT14, KRT9, KRT16, KRT40, KRT39, KRT18, KRT17, KRT24, KRT25, KRT26, KRT27, KRT28, KRT10, KRT12, KRT20, KRT23, 104654549 [KRT1], 104657073 [KRT1], 104658500 [KRT1], 104658501 [KRT1], 104658504 [KRT1], 104678312 [KRT1]); CTSD; TFF1; PGR; GREB1
- the complex of NCOA1/NCOA2/NCOA3 + ESR1/ESR2 => TFF1; PGR; TGFA; RARA
- POMC -> OPRM1
- OPRM1 -> GNAI3 group (GNAI3, GNAI2, GNAI1, GNAO1)
- GNAI3 group -> KCNJ3 group (KCNJ3, KCNJ6, KCNJ9, KCNJ5)
- 4-Aminobutanoate -> GABBR2/GABBR1
- GABBR2/GABBR1 -> GNAI3 group
- GRM1 -> GNAQ
- GNAQ -> PLCB4 group (PLCB4, PLCB2, PLCB1, PLCB3)
- PLCB4 group -> Diacylglycerol; D-myo-Inositol 1,4,5-trisphosphate
- D-myo-Inositol 1,4,5-trisphosphate -> ITPR1/ITPR2/ITPR3
- Diacylglycerol -> PRKCD
- PRKCD -> ADCY1 group
- PRKACG/PRKACB/104661051 [PKA] -| KCNJ3 group
- PRKACG/PRKACB/104661051 [PKA] -> CREB1 group (phosphorylation)
- Calcium cation -> CALML6 group (CALML6, CALML4, CALM2, CALML5, CALML3, CALM1, CALM3, 104656871 [CALM], 104662055 [CALM], 104674211 [CALM], 104680741 [CALM])
- CALML6 group -> NOS3
- NOS3 -> Nitric oxide
- Nitric oxide -> CREB1 group
- Estradiol-17beta -> ESR1/ESR2
- ESR1/ESR2 -> SRC/115895854 [SRC]
- SRC/115895854 [SRC] -> PIK3CD group; HRAS/KRAS/NRAS
- AKT3 group -> NOS3

Genes:
- PIK3CD (104663050): phosphatidylinositol 4,5-bisphosphate 3-kinase catalytic subunit delta isoform isoform X1 [K00922; EC 2.7.1.153]
- PIK3CB (104665061): phosphatidylinositol 4,5-bisphosphate 3-kinase catalytic subunit beta isoform isoform X1 [K00922; EC 2.7.1.153]
- PIK3CA (104670605): phosphatidylinositol 4,5-bisphosphate 3-kinase catalytic subunit alpha isoform [K00922; EC 2.7.1.153]
- CTSD (104677092): cathepsin D [K01379; EC 3.4.23.5]
- MMP2 (104671481): 72 kDa type IV collagenase [K01398; EC 3.4.24.24]
- BCL2 (104682248): apoptosis regulator Bcl-2 isoform X1 [K02161]
- CALML6 (104653554): calmodulin-like protein 6 isoform X2 [K02183]
- 104656871: calmodulin-like [K02183]
- 104662055: calmodulin [K02183]
- CALML4 (104662590): LOW QUALITY PROTEIN: calmodulin-like protein 4 [K02183]
- CALM2 (104663170): calmodulin-2 [K02183]
- CALML5 (104664834): calmodulin-like protein 5 [K02183]
- CALML3 (104664835): calmodulin-like protein 3 [K02183]
- CALM1 (104670544): calmodulin-1 [K02183]
- CALM3 (104673406): calmodulin-3 [K02183]
- 104674211: calmodulin-alpha-like [K02183]
- 104680741: calmodulin-alpha-like [K02183]
- PIK3R3 (104662124): phosphatidylinositol 3-kinase regulatory subunit gamma [K02649]
- PIK3R1 (104675620): phosphatidylinositol 3-kinase regulatory subunit alpha isoform X1 [K02649]
- PIK3R2 (104680672): phosphatidylinositol 3-kinase regulatory subunit beta [K02649]
- HRAS (104654600): GTPase HRas isoform X1 [K02833]
- SOS1 (104663024): son of sevenless homolog 1 isoform X1 [K03099]
- SOS2 (104682751): son of sevenless homolog 2 isoform X1 [K03099]
- HSPA8 (104656761): heat shock cognate 71 kDa protein [K03283]
- HSPA1L (104659427): heat shock 70 kDa protein 1-like [K03283]
- HSPA6 (104671954): LOW QUALITY PROTEIN: heat shock 70 kDa protein 6 [K03283]
- 104678130: heat shock 70 kDa protein 1 [K03283]
- 115892023: heat shock 70 kDa protein 1-like [K03283]
- HSP90AA1 (104654438): heat shock protein HSP 90-alpha [K04079]
- HSP90AB1 (104667373): heat shock protein HSP 90-beta [K04079]
- 104682584: LOW QUALITY PROTEIN: heat shock protein HSP 90-alpha-like [K04079]
- OPRM1 (104657690): mu-type opioid receptor isoform X4 [K04215]
- GPER1 (104664942): G-protein coupled estrogen receptor 1 [K04246]
- 104661051: LOW QUALITY PROTEIN: cAMP-dependent protein kinase catalytic subunit alpha [K04345; EC 2.7.11.11]
- PRKACG (104662061): cAMP-dependent protein kinase catalytic subunit gamma isoform X1 [K04345; EC 2.7.11.11]
- PRKACB (104677489): cAMP-dependent protein kinase catalytic subunit beta isoform X1 [K04345; EC 2.7.11.11]
- EGFR (104675886): LOW QUALITY PROTEIN: epidermal growth factor receptor [K04361; EC 2.7.10.1]
- GRB2 (104681311): growth factor receptor-bound protein 2 [K04364]
- RAF1 (104673299): RAF proto-oncogene serine/threonine-protein kinase isoform X2 [K04366; EC 2.7.11.1]
- MAP2K1 (104662575): dual specificity mitogen-activated protein kinase kinase 1 [K04368; EC 2.7.12.2]
- MAP2K2 (104665487): dual specificity mitogen-activated protein kinase kinase 2 [K04369; EC 2.7.12.2]
- MAPK1 (104676897): mitogen-activated protein kinase 1 [K04371; EC 2.7.11.24]
- MAPK3 (104681150): LOW QUALITY PROTEIN: mitogen-activated protein kinase 3 [K04371; EC 2.7.11.24]
- ATF4 (104682563): cyclic AMP-dependent transcription factor ATF-4 [K04374]
- FOS (104677590): LOW QUALITY PROTEIN: proto-oncogene c-Fos [K04379]
- JUN (104664278): transcription factor AP-1 [K04448]
- ATF2 (104672399): cyclic AMP-dependent transcription factor ATF-2 isoform X1 [K04450]
- AKT3 (104654186): RAC-gamma serine/threonine-protein kinase isoform X1 [K04456; EC 2.7.11.1]
- AKT1 (104673041): RAC-alpha serine/threonine-protein kinase [K04456; EC 2.7.11.1]
- AKT2 (104676121): RAC-beta serine/threonine-protein kinase isoform X1 [K04456; EC 2.7.11.1]
- 115893905: RAC-gamma serine/threonine-protein kinase isoform X1 [K04456; EC 2.7.11.1]
- GNAO1 (104664017): guanine nucleotide-binding protein G(o) subunit alpha isoform X1 [K04534]
- GRM1 (104653776): metabotropic glutamate receptor 1 [K04603]
- GABBR2 (104657770): gamma-aminobutyric acid type B receptor subunit 2 [K04615]
- GABBR1 (104676766): gamma-aminobutyric acid type B receptor subunit 1 isoform X1 [K04615]
- GNAI3 (104655987): guanine nucleotide-binding protein G(i) subunit alpha [K04630]
- GNAI2 (104667102): guanine nucleotide-binding protein G(i) subunit alpha-2 isoform X1 [K04630]
- GNAI1 (104673307): guanine nucleotide-binding protein G(i) subunit alpha-1 [K04630]
- GNAS (104663797): guanine nucleotide-binding protein G(s) subunit alpha isoforms XLas isoform X1 [K04632]
- 104663799: neuroendocrine secretory protein 55 [K04632]
- GNAQ (104663314): guanine nucleotide-binding protein G(q) subunit alpha [K04634]
- SP1 (104670595): transcription factor Sp1 [K04684]
- ITPR1 (104664252): inositol 1,4,5-trisphosphate receptor type 1 isoform X1 [K04958]
- ITPR2 (104675331): inositol 1,4,5-trisphosphate receptor type 2 [K04959]
- ITPR3 (104658948): inositol 1,4,5-trisphosphate receptor type 3 [K04960]
- KCNJ3 (104681457): G protein-activated inward rectifier potassium channel 1 isoform X1 [K04997]
- KCNJ5 (104653970): G protein-activated inward rectifier potassium channel 4 [K04999]
- KCNJ6 (104678253): G protein-activated inward rectifier potassium channel 2 [K05000]
- KCNJ9 (104660408): G protein-activated inward rectifier potassium channel 3 [K05002]
- POMC (104677878): pro-opiomelanocortin [K05228]
- SRC (104655840): proto-oncogene tyrosine-protein kinase Src [K05704; EC 2.7.10.2]
- 115895854: proto-oncogene tyrosine-protein kinase Src-like [K05704; EC 2.7.10.2]
- PLCB4 (104655777): 1-phosphatidylinositol 4,5-bisphosphate phosphodiesterase beta-4 isoform X1 [K05858; EC 3.1.4.11]
- PLCB2 (104659669): 1-phosphatidylinositol 4,5-bisphosphate phosphodiesterase beta-2 isoform X1 [K05858; EC 3.1.4.11]
- PLCB1 (104668296): 1-phosphatidylinositol 4,5-bisphosphate phosphodiesterase beta-1 isoform X1 [K05858; EC 3.1.4.11]
- PLCB3 (104673127): 1-phosphatidylinositol 4,5-bisphosphate phosphodiesterase beta-3 [K05858; EC 3.1.4.11]
- CREB1 (104680220): cyclic AMP-responsive element-binding protein 1 isoform X1 [K05870]
- PRKCD (104672393): protein kinase C delta type isoform X1 [K06068; EC 2.7.11.13]
- SHC1 (104663483): SHC-transforming protein 1 isoform X1 [K06279]
- 104654549: keratin, type I cytoskeletal 18 [K07604]
- 104657073: LOW QUALITY PROTEIN: keratin, type I cytoskeletal 18 [K07604]
- KRT33A (104658499): keratin, type I cuticular Ha3-I [K07604]
- 104658500: keratin, type I cuticular Ha3-II [K07604]
- 104658501: keratin, type I cuticular Ha1 [K07604]
- KRT34 (104658503): keratin, type I cuticular Ha4 [K07604]
- 104658504: keratin, type I cuticular Ha7-like [K07604]
- KRT37 (104658506): keratin, type I cuticular Ha7 [K07604]
- KRT38 (104658507): keratin, type I cuticular Ha8 [K07604]
- KRT32 (104658508): keratin, type I cuticular Ha2 [K07604]
- KRT35 (104658509): keratin, type I cuticular Ha5 [K07604]
- KRT36 (104658510): keratin, type I cuticular Ha6 [K07604]
- KRT13 (104658511): keratin, type I cytoskeletal 13 [K07604]
- KRT15 (104658513): keratin, type I cytoskeletal 15 [K07604]
- KRT19 (104658514): keratin, type I cytoskeletal 19 [K07604]
- KRT14 (104658515): keratin, type I cytoskeletal 14 [K07604]
- KRT9 (104658518): keratin, type I cytoskeletal 9 [K07604]
- KRT16 (104659475): keratin, type I cytoskeletal 16 [K07604]
- KRT40 (104670072): keratin, type I cytoskeletal 40 [K07604]
- KRT39 (104670073): keratin, type I cytoskeletal 39 [K07604]
- KRT18 (104670614): LOW QUALITY PROTEIN: keratin, type I cytoskeletal 18 [K07604]
- 104678312: keratin, type I cytoskeletal 18 [K07604]
- KRT17 (104680583): keratin, type I cytoskeletal 17 [K07604]
- KRT24 (104682040): keratin, type I cytoskeletal 24 [K07604]
- KRT25 (104682042): keratin, type I cytoskeletal 25 [K07604]
- KRT26 (104682043): keratin, type I cytoskeletal 26 [K07604]
- KRT27 (104682044): keratin, type I cytoskeletal 27 [K07604]
- KRT28 (104682045): keratin, type I cytoskeletal 28 isoform X1 [K07604]
- KRT10 (104682047): keratin, type I cytoskeletal 10 isoform X1 [K07604]
- KRT12 (104682048): keratin, type I cytoskeletal 12 [K07604]
- KRT20 (104682049): LOW QUALITY PROTEIN: keratin, type I cytoskeletal 20 [K07604]
- KRT23 (104682050): keratin, type I cytoskeletal 23 [K07604]
- KRAS (104670041): GTPase KRas isoform X1 [K07827]
- NRAS (104669078): GTPase NRas [K07828]
- ADCY1 (104671165): adenylate cyclase type 1 isoform X1 [K08041; EC 4.6.1.1]
- ADCY2 (104674083): adenylate cyclase type 2 isoform X1 [K08042; EC 4.6.1.1]
- ADCY3 (104658457): adenylate cyclase type 3 isoform X1 [K08043; EC 4.6.1.1]
- ADCY4 (104662674): adenylate cyclase type 4 isoform X1 [K08044; EC 4.6.1.1]
- ADCY5 (104668142): adenylate cyclase type 5 [K08045; EC 4.6.1.1]
- ADCY6 (104654871): adenylate cyclase type 6 [K08046; EC 4.6.1.1]
- ADCY7 (104672569): adenylate cyclase type 7 isoform X1 [K08047; EC 4.6.1.1]
- ADCY8 (104675683): adenylate cyclase type 8 isoform X1 [K08048; EC 4.6.1.1]
- ADCY9 (104672288): adenylate cyclase type 9 isoform X1 [K08049; EC 4.6.1.1]
- HBEGF (104681756): proheparin-binding EGF-like growth factor [K08523]
- RARA (104655108): retinoic acid receptor alpha isoform X1 [K08527]
- ESR1 (104657857): estrogen receptor isoform X1 [K08550]
- ESR2 (104678417): estrogen receptor beta isoform X1 [K08551]
- PGR (104658433): progesterone receptor isoform X3 [K08556]
- TGFA (104661322): protransforming growth factor alpha isoform X1 [K08774]
- CREB5 (104681895): cyclic AMP-responsive element-binding protein 5 isoform X1 [K09047]
- CREB3L2 (104656623): cyclic AMP-responsive element-binding protein 3-like protein 2 [K09048]
- CREB3L4 (104663511): cyclic AMP-responsive element-binding protein 3-like protein 4 [K09048]
- CREB3L3 (104665486): cyclic AMP-responsive element-binding protein 3-like protein 3 isoform X1 [K09048]
- CREB3L1 (104668385): cyclic AMP-responsive element-binding protein 3-like protein 1 [K09048]
- CREB3 (104672444): cyclic AMP-responsive element-binding protein 3 [K09048]
- ATF6B (104674035): cyclic AMP-dependent transcription factor ATF-6 beta isoform X1 [K09049]
- NCOA1 (104658456): nuclear receptor coactivator 1 isoform X1 [K09101; EC 2.3.1.48]
- HSP90B1 (104657467): endoplasmin [K09487]
- 104667809: heat shock protein 90kDa beta [K09487]
- FKBP4 (104659016): peptidyl-prolyl cis-trans isomerase FKBP4 [K09571; EC 5.2.1.8]
- FKBP5 (104682860): peptidyl-prolyl cis-trans isomerase FKBP5 [K09571; EC 5.2.1.8]
- NCOA2 (104678873): nuclear receptor coactivator 2 [K11255]
- NCOA3 (104678795): nuclear receptor coactivator 3 isoform X1 [K11256; EC 2.3.1.48]
- NOS3 (104675393): nitric oxide synthase, endothelial [K13242; EC 1.14.13.39]
- SHC3 (104668515): SHC-transforming protein 3 isoform X1 [K17448]
- SHC4 (104657941): SHC-transforming protein 4 [K17449]
- EBAG9 (104662153): estrogen receptor-binding fragment-associated gene 9 protein [K22455]
- TFF1 (104678022): trefoil factor 1 [K22456]
- GREB1 (104675188): growth regulating estrogen receptor binding 1 [K27477]
